Pathway: Porphyrin metabolism - Fusarium vanettenii
KEGG pathway nhe00860
Organism: Fusarium vanettenii (Eukaryotes > Fungi > Ascomycetes > Sordariomycetes)
Derived from the reference map by orthology, which does not show that the pathway is active here.
Class: Metabolism > Metabolism of cofactors and vitamins

## Heme biosynthesis, animals and fungi, glycine => heme (module M00868, complete in this genome)
Step 1: Glycine => 5-Aminolevulinate. Succinyl-CoA + Glycine <=> 5-Aminolevulinate + CoA + CO2 (R00830, EC 2.3.1.37). Catalysed by 5-aminolevulinate synthase: NECHADRAFT_68614.
Step 2: 5-Aminolevulinate => Porphobilinogen. 2 5-Aminolevulinate <=> Porphobilinogen + 2 H2O (R00036, EC 4.2.1.24). Catalysed by porphobilinogen synthase: NECHADRAFT_69390.
Step 3: Porphobilinogen => Hydroxymethylbilane. 4 Porphobilinogen + H2O <=> Hydroxymethylbilane + 4 Ammonia (R00084, EC 2.5.1.61). Catalysed by hydroxymethylbilane synthase: NECHADRAFT_81309, NECHADRAFT_46061.
Step 4: Hydroxymethylbilane => Uroporphyrinogen III. Hydroxymethylbilane <=> Uroporphyrinogen III + H2O (R03165, EC 4.2.1.75). Catalysed by uroporphyrinogen-III synthase: NECHADRAFT_37766.
Step 5: Uroporphyrinogen III => Coproporphyrinogen III. Uroporphyrinogen III <=> Coproporphyrinogen III + 4 CO2 (R03197, EC 4.1.1.37). Catalysed by uroporphyrinogen decarboxylase: NECHADRAFT_89877.
Step 6: Coproporphyrinogen III => Protoporphyrinogen IX. Coproporphyrinogen III + Oxygen <=> Protoporphyrinogen IX + 2 CO2 + 2 H2O (R03220, EC 1.3.3.3). Catalysed by coproporphyrinogen III oxidase: NECHADRAFT_60894.
Step 7: Protoporphyrinogen IX => Protoporphyrin. Protoporphyrinogen IX + 3 Oxygen <=> Protoporphyrin + 3 Hydrogen peroxide (R03222, EC 1.3.3.4). Catalysed by protoporphyrinogen/coproporphyrinogen III oxidase: NECHADRAFT_74487.
Step 8: Protoporphyrin => Heme. Protoporphyrin + Fe2+ <=> Heme + 2 H+ (R00310, EC 4.98.1.1). Catalysed by protoporphyrin/coproporphyrin ferrochelatase: NECHADRAFT_63998.

## Heme biosynthesis, plants and bacteria, glutamate => heme (module M00121, partly present)
Step 1: L-Glutamate => L-Glutamyl-tRNA(Glu). tRNA(Glu) + L-Glutamate + ATP <=> L-Glutamyl-tRNA(Glu) + Diphosphate + AMP (R05578, EC 6.1.1.17). Catalysed by glutamyl-tRNA synthetase: NECHADRAFT_70302, NECHADRAFT_71472.
Step 2: L-Glutamyl-tRNA(Glu) => (S)-4-Amino-5-oxopentanoate. Reaction R04109. No gene is listed for this step.
Step 3: (S)-4-Amino-5-oxopentanoate => 5-Aminolevulinate. 5-Aminolevulinate <=> (S)-4-Amino-5-oxopentanoate (R02272, EC 5.4.3.8). Catalysed by glutamate-1-semialdehyde 2,1-aminomutase: NECHADRAFT_34859, NECHADRAFT_89969.
Step 4: 5-Aminolevulinate => Porphobilinogen. Reaction R00036 (NECHADRAFT_69390), as in step 2 of module M00868.
Step 5: Porphobilinogen => Hydroxymethylbilane. Reaction R00084 (NECHADRAFT_81309, NECHADRAFT_46061), as in step 3 of module M00868.
Step 6: Hydroxymethylbilane => Uroporphyrinogen III. Reaction R03165 (NECHADRAFT_37766), as in step 4 of module M00868.
Step 7: Uroporphyrinogen III => Coproporphyrinogen III. Reaction R03197 (NECHADRAFT_89877), as in step 5 of module M00868.
Step 8: Coproporphyrinogen III => Protoporphyrinogen IX. Reaction R03220 (NECHADRAFT_60894), as in step 6 of module M00868.
Step 9: Protoporphyrinogen IX => Protoporphyrin. Reaction R03222 (NECHADRAFT_74487), as in step 7 of module M00868.
Step 10: Protoporphyrin => Heme. Reaction R00310 (NECHADRAFT_63998), as in step 8 of module M00868.

## Siroheme biosynthesis, glutamyl-tRNA => siroheme (module M00846, partly present)
Step 1: L-Glutamyl-tRNA(Glu) => (S)-4-Amino-5-oxopentanoate. Reaction R04109. No gene is listed for this step.
Step 2: (S)-4-Amino-5-oxopentanoate => 5-Aminolevulinate. Reaction R02272 (NECHADRAFT_34859, NECHADRAFT_89969), as in step 3 of module M00121.
Step 3: 5-Aminolevulinate => Porphobilinogen. Reaction R00036 (NECHADRAFT_69390), as in step 2 of module M00868.
Step 4: Porphobilinogen => Hydroxymethylbilane. Reaction R00084 (NECHADRAFT_81309, NECHADRAFT_46061), as in step 3 of module M00868.
Step 5: Hydroxymethylbilane => Uroporphyrinogen III. Reaction R03165 (NECHADRAFT_37766), as in step 4 of module M00868.
Step 6: Uroporphyrinogen III => Precorrin 2. 2 S-Adenosyl-L-methionine + Uroporphyrinogen III <=> 2 S-Adenosyl-L-homocysteine + Precorrin 2 (R03194, EC 2.1.1.107). Catalysed by uroporphyrin-III C-methyltransferase: NECHADRAFT_32349.
Step 7: Precorrin 2 => Sirohydrochlorin. Precorrin 2 + NAD+ <=> Sirohydrochlorin + NADH + H+ (R03947, EC 1.3.1.76). Catalysed by precorrin-2 dehydrogenase / sirohydrochlorin ferrochelatase: NECHADRAFT_70041.
Step 8: Sirohydrochlorin => Siroheme. Siroheme + 2 H+ <=> Fe2+ + Sirohydrochlorin (R02864, EC 4.99.1.4). Catalysed by precorrin-2 dehydrogenase / sirohydrochlorin ferrochelatase: NECHADRAFT_70041.

## Heme biosynthesis, bacteria, glutamyl-tRNA => coproporphyrin III => heme (module M00926, partly present)
Step 1: L-Glutamyl-tRNA(Glu) => (S)-4-Amino-5-oxopentanoate. Reaction R04109. No gene is listed for this step.
Step 2: (S)-4-Amino-5-oxopentanoate => 5-Aminolevulinate. Reaction R02272 (NECHADRAFT_34859, NECHADRAFT_89969), as in step 3 of module M00121.
Step 3: 5-Aminolevulinate => Porphobilinogen. Reaction R00036 (NECHADRAFT_69390), as in step 2 of module M00868.
Step 4: Porphobilinogen => Hydroxymethylbilane. Reaction R00084 (NECHADRAFT_81309, NECHADRAFT_46061), as in step 3 of module M00868.
Step 5: Hydroxymethylbilane => Uroporphyrinogen III. Reaction R03165 (NECHADRAFT_37766), as in step 4 of module M00868.
Step 6: Uroporphyrinogen III => Coproporphyrinogen III. Reaction R03197 (NECHADRAFT_89877), as in step 5 of module M00868.
Step 7: Coproporphyrinogen III => Coproporphyrin III. Coproporphyrinogen III + 3 Oxygen <=> Coproporphyrin III + 3 Hydrogen peroxide (R04178, EC 1.3.3.15). Catalysed by protoporphyrinogen/coproporphyrinogen III oxidase: NECHADRAFT_74487.
Step 8: Coproporphyrin III => Fe-coproporphyrin III. Fe-coproporphyrin III + 2 H+ <=> Coproporphyrin III + Fe2+ (R11329, EC 4.99.1.9). Catalysed by protoporphyrin/coproporphyrin ferrochelatase: NECHADRAFT_63998.
Step 9: Fe-coproporphyrin III => Heme. Reaction R11522. No gene is listed for this step.

## Further reactions
- Uroporphyrinogen I => Coproporphyrinogen I. Uroporphyrinogen I <=> Coproporphyrinogen I + 4 CO2 (R04972, EC 4.1.1.37). Catalysed by uroporphyrinogen decarboxylase: NECHADRAFT_89877.
- Fe2+ => Fe3+. Oxygen + 4 Fe2+ + 4 H+ <=> 4 Fe3+ + 2 H2O (R00078, EC 1.16.3.1). Catalysed by frataxin: NECHADRAFT_78848.
- Bilirubin beta-diglucuronide => D-Urobilinogen. Bilirubin beta-diglucuronide + 2 H2O + 3 Reduced acceptor <=> D-Urobilinogen + 2 D-Glucuronate + 3 Acceptor (R04979, EC 3.2.1.31). Catalysed by beta-glucuronidase: NECHADRAFT_106289.
- Bilirubin => Biliverdin. 2 Bilirubin + Oxygen <=> 2 Biliverdin + 2 H2O (R02394, EC 1.3.3.5). Catalysed by bilirubin oxidase: NECHADRAFT_53105.
- Heme => Cytochrome c. Cytochrome c <=> Apocytochrome c + Heme (R02480, EC 4.4.1.17). Catalysed by cytochrome c heme-lyase: NECHADRAFT_49910, NECHADRAFT_67121.
- Heme => Heme O. Heme + H2O + trans,trans-Farnesyl diphosphate <=> Heme O + Diphosphate (R07411, EC 2.5.1.141). Catalysed by heme o synthase: NECHADRAFT_71542.
- Heme O => Heme A. Heme O + H2O + 2 Acceptor <=> Heme A + 2 Reduced acceptor (R07412, EC 1.17.99.9). Catalysed by heme a synthase: NECHADRAFT_103747.

## Modules complete in this genome
- Heme biosynthesis, animals and fungi, glycine => heme (M00868)
